Organism: Mycetocola reblochoni REB411. Proteins placed by automatic annotation (unreviewed entries).

Other members. Genes: FM119_11835 (A0A1R4K7B4)

Pathway: L-ascorbate biosynthesis (cofactor biosynthesis) in Mycetocola reblochoni REB411.
